Organism: Clostridium liquoris. Proteins placed by automatic annotation (unreviewed entries).

Sub-pathway: D-fructose 6-phosphate from N-acetylneuraminate
Step 5 of 5: glucosamine-6-phosphate deaminase (EC 3.5.99.6). Genes: nagB (CLLI_05840, A0A2T0B7Z1)
  alpha-D-glucosamine 6-phosphate + H2O = beta-D-fructose 6-phosphate + NH4(+) [RHEA:12172]

Pathway: N-acetylneuraminate degradation (amino-sugar metabolism) in Clostridium liquoris.
